Organism: Phaetusa simplex. Proteins placed by automatic annotation (unreviewed entries).

Sub-pathway: serotonin from L-tryptophan
Step 1 of 2: tryptophan 5-monooxygenase (EC 1.14.16.4). Genes: Tph1 (PHASIM_R08928, A0A7L4APR2)
  (6R)-L-erythro-5,6,7,8-tetrahydrobiopterin + L-tryptophan + O2 = 5-hydroxy-L-tryptophan + (4aS,6R)-4a-hydroxy-L-erythro-5,6,7,8-tetrahydrobiopterin [RHEA:16709]

Pathway: serotonin biosynthesis (aromatic compound metabolism) in Phaetusa simplex.
